# Viral life cycle - HIV-1 - Elizabethkingia anophelis NUHP1
KEGG pathway eao03250
Organism: Elizabethkingia anophelis NUHP1 (Prokaryotes > Bacteria > Bacteroidota > Elizabethkingia)
Derived from the reference map by orthology, which does not show that the pathway is active here.
Class: Genetic Information Processing > Information processing in viruses

Genes:
* BD94_2496: Peptidyl-prolyl cis-trans isomerase [K03767; EC 5.2.1.8]
